Organism: Bicyclus anynana. Proteins placed by automatic annotation (unreviewed entries).

Member: 3-hydroxyisobutyrate dehydrogenase (EC 1.1.1.31). Genes: LOC112043769 (A0A6J1MQC3)
  3-hydroxy-2-methylpropanoate + NAD(+) = 2-methyl-3-oxopropanoate + NADH + H(+) [RHEA:17681]
Member: 3-hydroxyisobutyryl-CoA hydrolase (EC 3.1.2.4). Genes: LOC112050979 (A0A6J1NJS0)
  3-hydroxy-2-methylpropanoyl-CoA + H2O = 3-hydroxy-2-methylpropanoate + CoA + H(+) [RHEA:20888]

Pathway: L-valine degradation (amino-acid degradation) in Bicyclus anynana.
